MapMan bin: Phytohormone action > salicylic acid > perception and signal transduction
Species: Vaccinium macrocarpon
Database: MapMan bin assignment (PLAZA 5.0)
Identifier: 11.8.2
Parent bin: Phytohormone action > salicylic acid
Child terms with annotated genes: Phytohormone action > salicylic acid > perception and signal transduction > receptor protein (NPR3/4) (1); Phytohormone action > salicylic acid > perception and signal transduction > receptor protein (NPR1) (2)

Phytohormone action > salicylic acid > perception and signal transduction > receptor protein (NPR3/4) (1):
vmacro03497

Phytohormone action > salicylic acid > perception and signal transduction > receptor protein (NPR1) (2):
vmacro17136, vmacro17259
